MapMan bin: Photosynthesis > photophosphorylation > photosystem II > PS-II complex
Species: Cucumis sativus L.
Database: MapMan bin assignment (PLAZA 5.0)
Identifier: 1.1.1.2
Parent bin: Photosynthesis > photophosphorylation > photosystem II
Child terms with annotated genes: Photosynthesis > photophosphorylation > photosystem II > PS-II complex > reaction center complex (1); Photosynthesis > photophosphorylation > photosystem II > PS-II complex > component PsbTn (1); Photosynthesis > photophosphorylation > photosystem II > PS-II complex > component PsbW (2); Photosynthesis > photophosphorylation > photosystem II > PS-II complex > component PsbX (2); Photosynthesis > photophosphorylation > photosystem II > PS-II complex > component PsbY (2); Photosynthesis > photophosphorylation > photosystem II > PS-II complex > component PsbZ (1); Photosynthesis > photophosphorylation > photosystem II > PS-II complex > oxygen-evolving center (OEC) extrinsic components (3); Photosynthesis > photophosphorylation > photosystem II > PS-II complex > component PsbR (1)

Photosynthesis > photophosphorylation > photosystem II > PS-II complex > reaction center complex (1):
CsaV3_UNG207960

Photosynthesis > photophosphorylation > photosystem II > PS-II complex > component PsbTn (1):
CsaV3_3G032110

Photosynthesis > photophosphorylation > photosystem II > PS-II complex > component PsbW (2):
CsaV3_7G027520 CsaV3_2G004030

Photosynthesis > photophosphorylation > photosystem II > PS-II complex > component PsbX (2):
CsaV3_1G040810, CsaV3_2G001270

Photosynthesis > photophosphorylation > photosystem II > PS-II complex > component PsbY (2):
CsaV3_2G025120, CsaV3_5G030690

Photosynthesis > photophosphorylation > photosystem II > PS-II complex > component PsbZ (1):
- CsaV3_5G013710

Photosynthesis > photophosphorylation > photosystem II > PS-II complex > oxygen-evolving center (OEC) extrinsic components (3):
CsaV3_1G011330, CsaV3_4G007520, CsaV3_6G042680

Photosynthesis > photophosphorylation > photosystem II > PS-II complex > component PsbR (1):
CsaV3_4G007600
